Heme O biosynthesis in Metallosphaera sedula

Class: Porphyrin-containing compound metabolism. Proteins placed by automatic annotation (unreviewed entries).

Sub-pathway: heme O from protoheme
Step 1 of 1: heme o synthase (EC 2.5.1.141). Genes: ctaB (DFR88_08160, A0A4D8RU51)
  heme b + (2E,6E)-farnesyl diphosphate + H2O = Fe(II)-heme o + diphosphate [RHEA:28070]
